L-methionine biosynthesis via de novo pathway in Serpula lacrymans var. lacrymans S7.3

Class: Amino-acid biosynthesis. Proteins placed by automatic annotation (unreviewed entries).

Sub-pathway: L-homoserine from L-aspartate
Step 3 of 3: homoserine dehydrogenase (EC 1.1.1.3). Genes: SERLA73DRAFT_175619 (F8PKW6)
  L-homoserine + NADP(+) = L-aspartate 4-semialdehyde + NADPH + H(+) [RHEA:15761]

Not placed at a step:
Other members. Genes: SERLA73DRAFT_104534 (F8PQ80)
